IMP biosynthesis via de novo pathway in Microbacterium pseudoresistens

Class: Purine metabolism. Proteins placed by automatic annotation (unreviewed entries).

Sub-pathway: IMP from 5-formamido-1-(5-phospho-D-ribosyl)imidazole-4-carboxamide
Step 1 of 1: IMP cyclohydrolase (EC 3.5.4.10); phosphoribosylaminoimidazolecarboxamide formyltransferase (EC 2.1.2.3). Genes: purH (BKA02_000489, A0A7Y9ETF0)
  IMP + H2O = 5-formamido-1-(5-phospho-D-ribosyl)imidazole-4-carboxamide [RHEA:18445]
  (6R)-10-formyltetrahydrofolate + 5-amino-1-(5-phospho-beta-D-ribosyl)imidazole-4-carboxamide = 5-formamido-1-(5-phospho-D-ribosyl)imidazole-4-carboxamide + (6S)-5,6,7,8-tetrahydrofolate [RHEA:22192]

Sub-pathway: N(1)-(5-phospho-D-ribosyl)glycinamide from 5-phospho-alpha-D-ribose 1-diphosphate
Step 1 of 2: amidophosphoribosyltransferase (EC 2.4.2.14). Genes: purF (BKA02_000855, A0A7Y9JLX6)
  5-phospho-beta-D-ribosylamine + L-glutamate + diphosphate = 5-phospho-alpha-D-ribose 1-diphosphate + L-glutamine + H2O [RHEA:14905]
Step 2 of 2: phosphoribosylamine--glycine ligase (EC 6.3.4.13). Genes: purD (BKA02_000868, A0A7Y9JMS2)
  5-phospho-beta-D-ribosylamine + glycine + ATP = N(1)-(5-phospho-beta-D-ribosyl)glycinamide + ADP + phosphate + H(+) [RHEA:17453]

Sub-pathway: N(2)-formyl-N(1)-(5-phospho-D-ribosyl)glycinamide from N(1)-(5-phospho-D-ribosyl)glycinamide (10-formyl THF route)
Step 1 of 1: phosphoribosylglycinamide formyltransferase 1 (EC 2.1.2.2). Genes: purN (BKA02_000490, A0A7Y9EUR5)
  N(1)-(5-phospho-beta-D-ribosyl)glycinamide + (6R)-10-formyltetrahydrofolate = N(2)-formyl-N(1)-(5-phospho-beta-D-ribosyl)glycinamide + (6S)-5,6,7,8-tetrahydrofolate + H(+) [RHEA:15053]

Sub-pathway: 5-amino-1-(5-phospho-D-ribosyl)imidazole from N(2)-formyl-N(1)-(5-phospho-D-ribosyl)glycinamide
Step 1 of 2: phosphoribosylformylglycinamidine synthase (EC 6.3.5.3). Genes: purL (BKA02_000950, A0A7Y9ETY5)
  N(2)-formyl-N(1)-(5-phospho-beta-D-ribosyl)glycinamide + L-glutamine + ATP + H2O = 2-formamido-N(1)-(5-O-phospho-beta-D-ribosyl)acetamidine + L-glutamate + ADP + phosphate + H(+) [RHEA:17129]
Step 1 of 2: phosphoribosylformylglycinamidine synthase (EC 6.3.5.3); glutaminase (EC 3.5.1.2). Genes: purQ (BKA02_000883, A0A7Y9JMS7)
  N(2)-formyl-N(1)-(5-phospho-beta-D-ribosyl)glycinamide + L-glutamine + ATP + H2O = 2-formamido-N(1)-(5-O-phospho-beta-D-ribosyl)acetamidine + L-glutamate + ADP + phosphate + H(+) [RHEA:17129]
  L-glutamine + H2O = L-glutamate + NH4(+) [RHEA:15889]
Step 2 of 2: phosphoribosylformylglycinamidine cyclo-ligase (EC 6.3.3.1). Genes: purM (BKA02_000856, A0A7Y9ETY2)
  2-formamido-N(1)-(5-O-phospho-beta-D-ribosyl)acetamidine + ATP = 5-amino-1-(5-phospho-beta-D-ribosyl)imidazole + ADP + phosphate + H(+) [RHEA:23032]

Sub-pathway: 5-amino-1-(5-phospho-D-ribosyl)imidazole-4-carboxylate from 5-amino-1-(5-phospho-D-ribosyl)imidazole (N5-CAIR route)
Step 1 of 2: 5-(carboxyamino)imidazole ribonucleotide synthase (EC 6.3.4.18). Genes: purK (BKA02_001989, A0A7Y9EW64)
  5-amino-1-(5-phospho-beta-D-ribosyl)imidazole + hydrogencarbonate + ATP = 5-carboxyamino-1-(5-phospho-D-ribosyl)imidazole + ADP + phosphate + 2 H(+) [RHEA:19317]
Step 2 of 2: 5-(carboxyamino)imidazole ribonucleotide mutase (EC 5.4.99.18). Genes: purE (BKA02_001990, A0A7Y9EXL6)
  5-carboxyamino-1-(5-phospho-D-ribosyl)imidazole + H(+) = 5-amino-1-(5-phospho-D-ribosyl)imidazole-4-carboxylate [RHEA:13193]

Sub-pathway: 5-amino-1-(5-phospho-D-ribosyl)imidazole-4-carboxamide from 5-amino-1-(5-phospho-D-ribosyl)imidazole-4-carboxylate
Step 1 of 2: phosphoribosylaminoimidazolesuccinocarboxamide synthase (EC 6.3.2.6). Genes: purC (BKA02_000872, A0A7Y9ETS8)
  5-amino-1-(5-phospho-D-ribosyl)imidazole-4-carboxylate + L-aspartate + ATP = (2S)-2-[5-amino-1-(5-phospho-beta-D-ribosyl)imidazole-4-carboxamido]succinate + ADP + phosphate + 2 H(+) [RHEA:22628]

Sub-pathway: formate from 10-formyl-5,6,7,8-tetrahydrofolate
Step 1 of 1: formyltetrahydrofolate deformylase (EC 3.5.1.10). Genes: purU (BKA02_000717, A0A7Y9JLF6)
  (6R)-10-formyltetrahydrofolate + H2O = (6S)-5,6,7,8-tetrahydrofolate + formate + H(+) [RHEA:19833]
